Organism: Chenopodium quinoa
Source: MapMan bin assignment (PLAZA 5.0)

Genes assigned to this bin (5):
AUR62018401 AUR62021042 AUR62031677 AUR62032561 LOC110714846

MapMan bin: RNA biosynthesis > RNA polymerase II-dependent transcription > transcription co-activation > MEDIATOR complex > tail module > component MED15
Identifier: 15.3.4.4.3.5
Parent bin: RNA biosynthesis > RNA polymerase II-dependent transcription > transcription co-activation > MEDIATOR complex > tail module
